Cell wall organisation > cellulose > cellulose-hemicellulose network assembly > regulatory protein (CTL)
Brachypodium distachyon, MapMan bin assignment (PLAZA 5.0)

Identifier: 21.1.2.1
Parent bin: Cell wall organisation > cellulose > cellulose-hemicellulose network assembly

Genes assigned to this bin (2):
- LOC100842460 (chitinase-like protein 1)
- LOC100831182 (chitinase-like protein 1)
